# RNA biosynthesis > RNA polymerase II-dependent transcription > transcription co-activation > MEDIATOR complex > tail module > component MED5/MED24/MED33

Organism: Glycine max
Source: MapMan bin assignment (MapMan store resource 533)

Genes assigned to this bin (8):
- glyma.09g270800
- LOC100782680 (mediator of RNA polymerase II transcription subunit 33A)
- LOC100783353 (mediator of RNA polymerase II transcription subunit 33B)
- LOC100785972 (mediator of RNA polymerase II transcription subunit 33B)
- LOC100797410 (mediator of RNA polymerase II transcription subunit 33B)
- LOC100803055 (mediator of RNA polymerase II transcription subunit 33A)
- LOC100812937 (mediator of RNA polymerase II transcription subunit 33A)
- LOC102669144 (mediator of RNA polymerase II transcription subunit 33B)

Identifier: 15.3.4.4.3.3
Parent bin: RNA biosynthesis > RNA polymerase II-dependent transcription > transcription co-activation > MEDIATOR complex > tail module
